A KEGG organism pathway
Organism: Nocardioides marmotae (Prokaryotes > Bacteria > Actinomycetota > Nocardioides)
Projected from a reference pathway through KEGG orthologs, so not all of it need apply to this organism.
Only part of this genome's gene assignments is listed here.

Reaction sequence 1 (genes listed for only part of it):
1. D-Fructose 6-phosphate => D-Glucosamine 6-phosphate. L-Glutamine + D-Fructose 6-phosphate <=> L-Glutamate + D-Glucosamine 6-phosphate (R00768, EC 2.6.1.16). Catalysed by glutamine---fructose-6-phosphate transaminase (isomerizing): glmS (HPC71_17230).
2. D-Glucosamine 6-phosphate <=> alpha-D-Glucosamine 1-phosphate. Reaction R02060.
3. alpha-D-Glucosamine 1-phosphate => N-Acetyl-alpha-D-glucosamine 1-phosphate. Acetyl-CoA + alpha-D-Glucosamine 1-phosphate <=> CoA + N-Acetyl-alpha-D-glucosamine 1-phosphate (R05332, EC 2.3.1.157). Catalysed by bifunctional UDP-N-acetylglucosamine pyrophosphorylase / glucosamine-1-phosphate N-acetyltransferase: glmU (HPC71_04335).
4. N-Acetyl-alpha-D-glucosamine 1-phosphate => UDP-N-acetyl-alpha-D-glucosamine. UTP + N-Acetyl-alpha-D-glucosamine 1-phosphate <=> Diphosphate + UDP-N-acetyl-alpha-D-glucosamine (R00416, EC 2.7.7.23). Catalysed by bifunctional UDP-N-acetylglucosamine pyrophosphorylase / glucosamine-1-phosphate N-acetyltransferase: glmU.

Reaction sequence 2:
1. D-Fructose 6-phosphate <=> D-Mannose 6-phosphate. D-Mannose 6-phosphate <=> D-Fructose 6-phosphate (R00772, EC 5.3.1.8). Catalysed by mannose-6-phosphate isomerase: HPC71_18340.
2. D-Mannose 6-phosphate <=> D-Mannose 1-phosphate (R01818, EC 5.4.2.8). Catalysed by phosphomannomutase: HPC71_16625.
3. D-Mannose 1-phosphate <=> GDP-mannose. GTP + D-Mannose 1-phosphate <=> Diphosphate + GDP-mannose (R00885, EC 2.7.7.13). Catalysed by mannose-1-phosphate guanylyltransferase: HPC71_16200.

Further reactions:
D-Glucose 1-phosphate <=> UDP-glucose. UTP + D-Glucose 1-phosphate <=> Diphosphate + UDP-glucose (R00289, EC 2.7.7.9). Catalysed by UTP--glucose-1-phosphate uridylyltransferase: HPC71_03165.
UDP-glucose => UDP-glucuronate. UDP-glucose + H2O + 2 NAD+ <=> UDP-glucuronate + 2 NADH + 2 H+ (R00286, EC 1.1.1.22). Catalysed by UDPglucose 6-dehydrogenase: HPC71_18395.
alpha-D-Galactose => alpha-D-Galactose 1-phosphate. ATP + alpha-D-Galactose <=> ADP + alpha-D-Galactose 1-phosphate (R01092, EC 2.7.1.6). Catalysed by galactokinase: galK (HPC71_10350).
UDP-alpha-D-galactose <=> UDP-alpha-D-galactofuranose (R00505, EC 5.4.99.9). Catalysed by UDP-galactopyranose mutase: glf (HPC71_16230).
alpha-D-Glucose 6-phosphate <=> beta-D-Fructose 6-phosphate (R02740, EC 5.3.1.9). Catalysed by glucose-6-phosphate isomerase: pgi (HPC71_09845).
alpha-D-Glucose 6-phosphate <=> D-Fructose 6-phosphate (R13199, EC 5.3.1.9). Catalysed by glucose-6-phosphate isomerase: pgi.
D-Glucose 1-phosphate => dTDP-glucose. dTTP + D-Glucose 1-phosphate <=> Diphosphate + dTDP-glucose (R02328, EC 2.7.7.24). Catalysed by glucose-1-phosphate thymidylyltransferase: rfbA (HPC71_18325).
UDP-L-arabinose <=> UDP-L-arabinofuranose (R09009, EC 5.4.99.9). Catalysed by UDP-galactopyranose mutase: glf.
D-Fructose => D-Fructose 6-phosphate. ATP + D-Fructose <=> ADP + D-Fructose 6-phosphate (R00760, EC 2.7.1.4). Catalysed by fructokinase: HPC71_17365.

This pathway is Amino sugar and nucleotide sugar metabolism - Nocardioides marmotae.
KEGG pathway nmar00520
Class: Metabolism > Glycan biosynthesis and metabolism

Modules complete in this genome:
UDP-Glc biosynthesis, Glc => UDP-Glc (M00549)
UDP-GlcNAc biosynthesis, prokaryotes, Fru-6P => UDP-GlcNAc (M00909)
UDP-MurNAc biosynthesis, Fru-6P => UDP-MurNAc (M00995)
UDP-Galf biosynthesis, UDP-Glc => UDP-Galf (M01004)
GDP-Man biosynthesis, Fru-6P => GDP-Man (M01000)
